# One carbon pool by folate - Vibrio pelagius
KEGG pathway vpg00670
Organism: Vibrio pelagius (Prokaryotes > Bacteria > other Gammaproteobacteria > Vibrio)
Genes are placed on KEGG's reference pathway by orthology. The organism may not use every step.
Class: Metabolism > Metabolism of cofactors and vitamins

[C1-unit interconversion, prokaryotes (module M00140, complete in this genome)]
1. Tetrahydrofolate <=> 5,10-Methylenetetrahydrofolate. 5,10-Methylenetetrahydrofolate + Glycine + H2O <=> Tetrahydrofolate + L-Serine (R00945, EC 2.1.2.1). Catalysed by glycine hydroxymethyltransferase: LZI70_10470, LZI70_17040.
2. 5,10-Methylenetetrahydrofolate <=> 5,10-Methenyltetrahydrofolate. 5,10-Methylenetetrahydrofolate + NADP+ <=> 5,10-Methenyltetrahydrofolate + NADPH (R01220, EC 1.5.1.5). Catalysed by methylenetetrahydrofolate dehydrogenase (NADP+) / methenyltetrahydrofolate cyclohydrolase: folD (LZI70_11245).
3. 5,10-Methenyltetrahydrofolate <=> 10-Formyltetrahydrofolate. 5,10-Methenyltetrahydrofolate + H2O <=> 10-Formyltetrahydrofolate + H+ (R01655, EC 3.5.4.9). Catalysed by methylenetetrahydrofolate dehydrogenase (NADP+) / methenyltetrahydrofolate cyclohydrolase: folD.
4. 10-Formyltetrahydrofolate <=> Tetrahydrofolate. Tetrahydrofolate + Formate + ATP <=> ADP + Orthophosphate + 10-Formyltetrahydrofolate (R00943, EC 6.3.4.3). Catalysed by formate--tetrahydrofolate ligase: LZI70_16995.

[Betaine biosynthesis, choline => betaine (module M00555, complete in this genome)]
1. Choline => Betaine aldehyde. Choline + Acceptor <=> Betaine aldehyde + Reduced acceptor (R01025, EC 1.1.99.1). Catalysed by choline dehydrogenase: betA (LZI70_18985).
2. Betaine aldehyde => Betaine. Betaine aldehyde + NAD+ + H2O <=> Betaine + NADH + 2 H+ (R02565, EC 1.2.1.8). Catalysed by betaine-aldehyde dehydrogenase: betB (LZI70_18990). Alternatively: Betaine aldehyde + NADP+ + H2O <=> Betaine + NADPH + 2 H+ (R02566, EC 1.2.1.8). Catalysed by betaine-aldehyde dehydrogenase: betB.

[Further reactions]
* L-Methionine => S-Adenosyl-L-methionine. Orthophosphate + Diphosphate + S-Adenosyl-L-methionine <=> ATP + L-Methionine + H2O (R00177, EC 2.5.1.6). Catalysed by S-adenosylmethionine synthetase: metK (LZI70_09185).
* 5-Methyltetrahydrofolate <=> Tetrahydrofolate. 5-Methyltetrahydrofolate + L-Homocysteine <=> Tetrahydrofolate + L-Methionine (R00946, EC 2.1.1.13). Catalysed by 5-methyltetrahydrofolate--homocysteine methyltransferase: metH (LZI70_05435).
* Tetrahydrofolate <=> 5,10-Methylenetetrahydrofolate. [Protein]-S8-aminomethyldihydrolipoyllysine + Tetrahydrofolate <=> Dihydrolipoylprotein + 5,10-Methylenetetrahydrofolate + Ammonia (R04125, EC 2.1.2.10). Catalysed by glycine cleavage system T protein (aminomethyltransferase): gcvT (LZI70_17030).
* 5,10-Methylenetetrahydrofolate <=> Dihydrofolate. dUMP + 5,10-Methylenetetrahydrofolate <=> Dihydrofolate + dTMP (R02101, EC 2.1.1.45). Catalysed by thymidylate synthase: LZI70_04475.
* Dihydrofolate <=> Tetrahydrofolate. Tetrahydrofolate + NAD+ <=> Dihydrofolate + NADH + H+ (R00936, EC 1.5.1.3). Catalysed by dihydrofolate reductase: folA (LZI70_05185); dihydromonapterin reductase / dihydrofolate reductase: folM (LZI70_20295).
* Dihydrofolate <=> Tetrahydrofolate. Tetrahydrofolate + NADP+ <=> Dihydrofolate + NADPH + H+ (R00939, EC 1.5.1.3). Catalysed by dihydrofolate reductase: folA; dihydromonapterin reductase / dihydrofolate reductase: folM.
* 5,10-Methylenetetrahydrofolate => 5-Methyltetrahydrofolate. 5-Methyltetrahydrofolate + NAD+ <=> 5,10-Methylenetetrahydrofolate + NADH + H+ (R07168, EC 1.5.1.54). Catalysed by methylenetetrahydrofolate reductase (NADH): metF (LZI70_08180).
* 5,10-Methenyltetrahydrofolate => Folinic acid. Folinic acid <=> 5,10-Methenyltetrahydrofolate + H2O (R02300, EC 2.1.2.10). Catalysed by glycine cleavage system T protein (aminomethyltransferase): gcvT.
* Folinic acid => 5,10-Methenyltetrahydrofolate. ATP + Folinic acid + H+ <=> ADP + Orthophosphate + 5,10-Methenyltetrahydrofolate (R02301, EC 6.3.3.2). Catalysed by 5-formyltetrahydrofolate cyclo-ligase: LZI70_09245.
* 5,10-Methenyltetrahydrofolate => Tetrahydrofolate. 5'-Phosphoribosylglycinamide + 5,10-Methenyltetrahydrofolate + H2O <=> 5'-Phosphoribosyl-N-formylglycinamide + Tetrahydrofolate (R04326, EC 2.1.2.2). Catalysed by phosphoribosylglycinamide formyltransferase 1: purN (LZI70_10725).
* 10-Formyltetrahydrofolate => Tetrahydrofolate. 10-Formyltetrahydrofolate + H2O <=> Formate + Tetrahydrofolate (R00944, EC 3.5.1.10). Catalysed by formyltetrahydrofolate deformylase: purU (LZI70_11170), purU (LZI70_19615).
* 10-Formyltetrahydrofolate <=> Tetrahydrofolate. 10-Formyltetrahydrofolate + 5'-Phosphoribosylglycinamide <=> Tetrahydrofolate + 5'-Phosphoribosyl-N-formylglycinamide (R04325, EC 2.1.2.2). Catalysed by phosphoribosylglycinamide formyltransferase 1: purN.
* 10-Formyltetrahydrofolate <=> Tetrahydrofolate. 10-Formyltetrahydrofolate + 1-(5'-Phosphoribosyl)-5-amino-4-imidazolecarboxamide <=> Tetrahydrofolate + 1-(5'-Phosphoribosyl)-5-formamido-4-imidazolecarboxamide (R04560, EC 2.1.2.3). Catalysed by phosphoribosylaminoimidazolecarboxamide formyltransferase / IMP cyclohydrolase: purH (LZI70_07930).
* Folate => Tetrahydrofolate. Tetrahydrofolate + 2 NAD+ <=> Folate + 2 NADH + 2 H+ (R00937, EC 1.5.1.3). Catalysed by dihydrofolate reductase: folA.
* Folate => Tetrahydrofolate. Tetrahydrofolate + 2 NADP+ <=> Folate + 2 NADPH + 2 H+ (R00940, EC 1.5.1.3). Catalysed by dihydrofolate reductase: folA.
* Folate <=> Dihydrofolate. Dihydrofolate + NAD+ <=> Folate + NADH + H+ (R02235, EC 1.5.1.3). Catalysed by dihydrofolate reductase: folA.
* Folate <=> Dihydrofolate. Dihydrofolate + NADP+ <=> Folate + NADPH + H+ (R02236, EC 1.5.1.3). Catalysed by dihydrofolate reductase: folA.

[Other genes on the map]
* gcvP (LZI70_17050): aminomethyl-transferring glycine dehydrogenase [K00281; EC 1.4.4.2]
* lpdA (LZI70_09650): dihydrolipoyl dehydrogenase [K00382; EC 1.8.1.4]
* gcvH (LZI70_17045): glycine cleavage system protein GcvH [K02437]

[Modules complete in this genome]
* Tetrahydrofolate biosynthesis, GTP => THF (M00126)
* C1-unit interconversion, prokaryotes (M00140)
* Betaine biosynthesis, choline => betaine (M00555)
* Glycine cleavage system (M00621)
